Organism: Yersinia pestis CO92
Source: YPES214092Cyc 21.5 (computationally predicted pathway/genome database)

Steps:
1. 2 ATP + L-glutamine + hydrogen carbonate + H2O => L-glutamate + carbamoyl-phosphate + 2 ADP + phosphate + 2 H+ (EC 6.3.5.5)
   enzyme: carbamoyl phosphate synthase small subunit, encoded by carA (YPO0481)
   enzyme: carbamoyl phosphate synthase large subunit, encoded by carB (YPO0482)
2. L-aspartate + carbamoyl-phosphate => H+ + N-carbamoyl-L-aspartate + phosphate (EC 2.1.3.2)
   enzyme: aspartate carbamoyltransferase, encoded by pyrB (YPO3588), pyrI (YPO3589)
3. H+ + N-carbamoyl-L-aspartate => (S)-dihydroorotate + H2O (EC 3.5.2.3)
   enzyme: dihydroorotase, encoded by pyrC (YPO1587)
4. a ubiquinone + (S)-dihydroorotate [in] => an ubiquinol + orotate [in] (EC 1.3.5.2)
   enzyme: dihydroorotate dehydrogenase 2, encoded by pyrD (YPO1415)
5. 5-phospho-α-D-ribose 1-diphosphate + orotate => orotidine 5'-phosphate + diphosphate (EC 2.4.2.10)
   enzyme: orotate phosphoribosyltransferase, encoded by pyrE (YPO0045)
6. H+ + orotidine 5'-phosphate => CO2 + UMP (EC 4.1.1.23)
   enzyme: orotidine 5'-phosphate decarboxylase, encoded by pyrF (YPO2227)

Genes (8): carA, carB, pyrB, pyrI, pyrC, pyrD, pyrE, pyrF

Pathway name: UMP biosynthesis

Identifier: PWY-5686
Synonyms: uridine-5'-phosphate biosynthesis; de novo biosynthesis of uridine-5'-phosphate; de novo biosynthesis of uridine-5'-monophosphate
Pathway class: UMP Biosynthesis
Part of: superpathway of pyrimidine deoxyribonucleotides de novo biosynthesis; superpathway of pyrimidine ribonucleotides de novo biosynthesis
Linked pathways: UMP -> UTP and CTP de novo biosynthesis; 5-phospho-α-D-ribose 1-diphosphate -> PRPP Biosynthesis
Evidence: computational
